Asparagine biosynthesis in Catellatospora IY07-71

Genome GCF_018326265.1 (Actinomycetota); 1 of 2 orthologous groups present.

- AsnB, Asparagine synthetase B (glutamine-hydrolyzing) (COG0367; EC 6.3.5.4): CS0771_RS02460 (WP_212839601.1, 749 aa), CS0771_RS27765 (WP_212843746.1, 631 aa), CS0771_RS35530 (WP_212845069.1, 671 aa)
Not found in this genome: AsnA (COG2502)
